# Bacterial secretion system - Reichenbachiella carrageenanivorans
KEGG pathway rcg03070
Organism: Reichenbachiella carrageenanivorans (Prokaryotes > Bacteria > Bacteroidota > Reichenbachiella)
Projected from a reference pathway through KEGG orthologs, so not all of it need apply to this organism.
Class: Environmental Information Processing > Membrane transport

[Genes]
  N7E81_00130: TolC family protein [K12340]
  N7E81_00785: TolC family protein [K12340]
  N7E81_01025: TolC family protein [K12340]
  N7E81_09950: TolC family protein [K12340]
  N7E81_14020: TolC family protein [K12340]
  N7E81_16490: TolC family protein [K12340]
  secDF (N7E81_02860): protein translocase subunit SecDF [K12257]
  secE (N7E81_08535): preprotein translocase subunit SecE [K03073]
  secG (N7E81_12335): preprotein translocase subunit SecG [K03075]
  secY (N7E81_08700): preprotein translocase subunit SecY [K03076]
  yajC (N7E81_03035): preprotein translocase subunit YajC [K03210]
  yidC (N7E81_14330): membrane protein insertase YidC [K03217]
  secA (N7E81_06565): preprotein translocase subunit SecA [K03070; EC 7.4.2.8]
  ftsY (N7E81_01260): signal recognition particle-docking protein FtsY [K03110]
  ffh (N7E81_19055): signal recognition particle protein [K03106; EC 3.6.5.4]
  tatA (N7E81_05140): twin-arginine translocase TatA/TatE family subunit [K03116]
  tatC (N7E81_06750): twin-arginine translocase subunit TatC [K03118]
